Pentose phosphate pathway in Pyramidobacter piscolens CE91-St28

Genome GCF_022846135.1 (Synergistota); 4 of 8 orthologous groups present.

- Rpe, Ribulose-5-phosphate 3-epimerase (COG0036; EC 5.1.3.1): MWL86_RS00200 (WP_009164101.1, 227 aa)
  D-ribulose 5-phosphate = D-xylulose 5-phosphate
- RpiB, Ribose 5-phosphate isomerase B (COG0698; EC 5.3.1.6): MWL86_RS06815 (WP_009164847.1, 365 aa)
  aldehydo-D-ribose 5-phosphate = D-ribulose 5-phosphate
- TktA, Transketolase (COG0021; EC 2.2.1.1): MWL86_RS08075 (WP_244388354.1, 645 aa)
  D-sedoheptulose 7-phosphate + D-glyceraldehyde 3-phosphate = aldehydo-D-ribose 5-phosphate + D-xylulose 5-phosphate
- TalB, Transaldolase (COG0176; EC 2.2.1.2): MWL86_RS11355 (WP_244388691.1, 359 aa)
  D-sedoheptulose 7-phosphate + D-glyceraldehyde 3-phosphate = D-erythrose 4-phosphate + beta-D-fructose 6-phosphate
Not found in this genome: Zwf (COG0364), Pgl (COG0363), Gnd (COG0362), RpiA (COG0120)
